# Nucleotide excision repair - Mycoplasma phocoeninasale
KEGG pathway mphn03420
Organism: Mycoplasma phocoeninasale (Prokaryotes > Bacteria > Mycoplasmatota > Mycoplasma)
Genes are placed on KEGG's reference pathway by orthology. The organism may not use every step.
Only part of this genome's gene assignments is listed here.
Class: Genetic Information Processing > Replication and repair

[Genes]
* ligA (HGG64_02945): DNA ligase (NAD+) [K01972; EC 6.5.1.2]
* uvrA (HGG64_00465): excinuclease ABC subunit A [K03701]
* uvrB (HGG64_01370): excinuclease ABC subunit B [K03702]
